L-tryptophan biosynthesis in Gluconobacter aidae

Class: Amino-acid biosynthesis. Proteins placed by automatic annotation (unreviewed entries).

Sub-pathway: L-tryptophan from chorismate
Step 1 of 5: anthranilate synthase (EC 4.1.3.27). Genes: trpE (GFJ39_06425, A0A7X1VPY1)
  chorismate + L-glutamine = anthranilate + pyruvate + L-glutamate + H(+) [RHEA:21732]
Step 2 of 5: anthranilate phosphoribosyltransferase (EC 2.4.2.18). Genes: trpD (GFJ39_06415, A0A7X1SQ22)
  N-(5-phospho-beta-D-ribosyl)anthranilate + diphosphate = 5-phospho-alpha-D-ribose 1-diphosphate + anthranilate [RHEA:11768]
Step 3 of 5: phosphoribosylanthranilate isomerase (EC 5.3.1.24). Genes: trpF (GFJ39_06675, A0A7X1VN34)
  N-(5-phospho-beta-D-ribosyl)anthranilate = 1-(2-carboxyphenylamino)-1-deoxy-D-ribulose 5-phosphate [RHEA:21540]
Step 4 of 5: indole-3-glycerol-phosphate synthase (EC 4.1.1.48). Genes: trpC (GFJ39_06410, A0A7X1SQF7)
  1-(2-carboxyphenylamino)-1-deoxy-D-ribulose 5-phosphate + H(+) = (1S,2R)-1-C-(indol-3-yl)glycerol 3-phosphate + CO2 + H2O [RHEA:23476]
Step 5 of 5: tryptophan synthase (EC 4.2.1.20). Genes: trpB (GFJ39_07070, A0A7X1SPV1), trpA (GFJ39_07075, A0A7X1SPV9)
  (1S,2R)-1-C-(indol-3-yl)glycerol 3-phosphate + L-serine = D-glyceraldehyde 3-phosphate + L-tryptophan + H2O [RHEA:10532]
